# O-Antigen nucleotide sugar biosynthesis - Paracoccus alcaliphilus
KEGG pathway palp00541
Organism: Paracoccus alcaliphilus (Prokaryotes > Bacteria > Alphaproteobacteria > Paracoccus)
The steps and any description are KEGG's general ones. This genome's genes are matched to them by orthology.
Class: Metabolism > Glycan biosynthesis and metabolism

dTDP-L-Rha biosynthesis, Glc-1P => dTDP-L-Rha (module M00793, complete in this genome):
1. D-Glucose 1-phosphate => dTDP-glucose. dTTP + D-Glucose 1-phosphate <=> Diphosphate + dTDP-glucose (R02328, EC 2.7.7.24). Catalysed by glucose-1-phosphate thymidylyltransferase: rfbA (JHW40_00355).
2. dTDP-glucose => dTDP-4-oxo-6-deoxy-D-glucose. dTDP-glucose <=> dTDP-4-oxo-6-deoxy-D-glucose + H2O (R06513, EC 4.2.1.46). Catalysed by dTDP-glucose 4,6-dehydratase: rfbB (JHW40_00365).
3. dTDP-4-oxo-6-deoxy-D-glucose <=> dTDP-4-dehydro-beta-L-rhamnose (R06514, EC 5.1.3.13). Catalysed by dTDP-4-dehydrorhamnose 3,5-epimerase: rfbC (JHW40_00370).
4. dTDP-4-dehydro-beta-L-rhamnose => dTDP-L-rhamnose. dTDP-L-rhamnose + NADP+ <=> dTDP-4-dehydro-beta-L-rhamnose + NADPH + H+ (R02777, EC 1.1.1.133). Catalysed by dTDP-4-dehydrorhamnose reductase: rfbD (JHW40_00360).

GDP-L-Col biosynthesis, GDP-Man => GDP-L-Col (module M01017, complete in this genome):
1. GDP-mannose => GDP-4-dehydro-6-deoxy-D-mannose. GDP-mannose <=> GDP-4-dehydro-6-deoxy-D-mannose + H2O (R00888, EC 4.2.1.47). Catalysed by GDPmannose 4,6-dehydratase: gmd (JHW40_06880).
2. GDP-4-dehydro-6-deoxy-D-mannose => GDP-4-dehydro-3,6-dideoxy-alpha-D-mannose. GDP-4-dehydro-6-deoxy-D-mannose + L-Glutamate <=> GDP-4-dehydro-3,6-dideoxy-alpha-D-mannose + 2-Oxoglutarate + Ammonia (R11409, EC 4.2.1.168). Catalysed by GDP-4-dehydro-6-deoxy-alpha-D-mannose 3-dehydratase: JHW40_06890.
3. GDP-4-dehydro-3,6-dideoxy-alpha-D-mannose => GDP-beta-L-colitose. GDP-beta-L-colitose + NAD+ <=> GDP-4-dehydro-3,6-dideoxy-alpha-D-mannose + NADH + H+ (R10420, EC 1.1.1.356). Catalysed by GDP-L-colitose synthase: JHW40_06885. Alternatively: GDP-beta-L-colitose + NADP+ <=> GDP-4-dehydro-3,6-dideoxy-alpha-D-mannose + NADPH + H+ (R10421, EC 1.1.1.356). Catalysed by GDP-L-colitose synthase: JHW40_06885.

CMP-KDO biosynthesis, ribulose-5P => CMP-KDO (module M00063, partly present):
1. D-Ribulose 5-phosphate <=> D-Arabinose 5-phosphate. D-Arabinose 5-phosphate <=> D-Ribulose 5-phosphate (R01530, EC 5.3.1.13). Catalysed by arabinose-5-phosphate isomerase: JHW40_05825.
2. D-Arabinose 5-phosphate => 3-Deoxy-D-manno-octulosonate 8-phosphate. 3-Deoxy-D-manno-octulosonate 8-phosphate + Orthophosphate <=> Phosphoenolpyruvate + D-Arabinose 5-phosphate + H2O (R03254, EC 2.5.1.55). Catalysed by 2-dehydro-3-deoxyphosphooctonate aldolase (KDO 8-P synthase): kdsA (JHW40_16490).
3. 3-Deoxy-D-manno-octulosonate 8-phosphate => 3-Deoxy-D-manno-octulosonate. Reaction R03350. No gene is listed for this step.
4. 3-Deoxy-D-manno-octulosonate => CMP-3-deoxy-D-manno-octulosonate. CTP + 3-Deoxy-D-manno-octulosonate <=> Diphosphate + CMP-3-deoxy-D-manno-octulosonate (R03351, EC 2.7.7.38). Catalysed by 3-deoxy-manno-octulosonate cytidylyltransferase (CMP-KDO synthetase): JHW40_05635.

UDP-GalNAcA biosynthesis, UDP-GlcNAc => UDP-GalNAcA (module M01036, partly present):
1. UDP-N-acetyl-alpha-D-glucosamine => UDP-N-acetyl-2-amino-2-deoxy-D-glucuronate. UDP-N-acetyl-alpha-D-glucosamine + 2 NAD+ + H2O <=> UDP-N-acetyl-2-amino-2-deoxy-D-glucuronate + 2 NADH + 2 H+ (R00421, EC 1.1.1.136). Catalysed by UDP-N-acetyl-D-glucosamine/UDP-N-acetyl-D-galactosamine dehydrogenase: JHW40_22530.
2. UDP-N-acetyl-2-amino-2-deoxy-D-glucuronate <=> UDP-N-acetyl-D-galactosaminuronic acid. Reaction R08706. No gene is listed for this step.
3. From the substrate of step 1: UDP-N-acetyl-alpha-D-glucosamine => UDP-N-acetyl-D-galactosamine. Reaction R00418. No gene is listed for this step.
4. UDP-N-acetyl-D-galactosamine => UDP-N-acetyl-D-galactosaminuronic acid. UDP-N-acetyl-D-galactosamine + 2 NAD+ + H2O <=> UDP-N-acetyl-D-galactosaminuronic acid + 2 NADH + 2 H+ (R06894, EC 1.1.1.-). Catalysed by UDP-N-acetyl-D-glucosamine/UDP-N-acetyl-D-galactosamine dehydrogenase: JHW40_22530.

Further reactions:
- UDP-glucose => UDP-glucuronate. UDP-glucose + H2O + 2 NAD+ <=> UDP-glucuronate + 2 NADH + 2 H+ (R00286, EC 1.1.1.22). Catalysed by UDPglucose 6-dehydrogenase: JHW40_21000.
- CDP-4-dehydro-6-deoxy-D-glucose => CDP-4-dehydro-3,6-dideoxy-D-glucose. CDP-4-dehydro-3,6-dideoxy-D-glucose + NAD+ + H2O <=> CDP-4-dehydro-6-deoxy-D-glucose + NADH + H+ (R03391, EC 1.17.1.1). Catalysed by CDP-4-dehydro-6-deoxyglucose reductase, E1: JHW40_06890.
- CDP-4-dehydro-6-deoxy-D-glucose => CDP-4-dehydro-3,6-dideoxy-D-glucose. CDP-4-dehydro-3,6-dideoxy-D-glucose + NADP+ + H2O <=> CDP-4-dehydro-6-deoxy-D-glucose + NADPH + H+ (R03392, EC 1.17.1.1). Catalysed by CDP-4-dehydro-6-deoxyglucose reductase, E1: JHW40_06890.
- GDP-4-dehydro-6-deoxy-D-mannose => GDP-L-fucose. GDP-L-fucose + NADP+ <=> GDP-4-dehydro-6-deoxy-D-mannose + NADPH + H+ (R05692, EC 1.1.1.271). Catalysed by GDP-L-fucose synthase: JHW40_06885.
- D-Mannose 1-phosphate <=> GDP-mannose. GTP + D-Mannose 1-phosphate <=> Diphosphate + GDP-mannose (R00885, EC 2.7.7.13). Catalysed by mannose-1-phosphate guanylyltransferase / mannose-6-phosphate isomerase: JHW40_16445.
- D-Glucose 1-phosphate <=> UDP-glucose. UTP + D-Glucose 1-phosphate <=> Diphosphate + UDP-glucose (R00289, EC 2.7.7.9). Catalysed by UTP--glucose-1-phosphate uridylyltransferase: JHW40_05640.
- N-Acetyl-alpha-D-glucosamine 1-phosphate => UDP-N-acetyl-alpha-D-glucosamine. UTP + N-Acetyl-alpha-D-glucosamine 1-phosphate <=> Diphosphate + UDP-N-acetyl-alpha-D-glucosamine (R00416, EC 2.7.7.23). Catalysed by bifunctional UDP-N-acetylglucosamine pyrophosphorylase / glucosamine-1-phosphate N-acetyltransferase: glmU (JHW40_06770).

Modules complete in this genome:
- dTDP-L-Rha biosynthesis, Glc-1P => dTDP-L-Rha (M00793)
- GDP-L-Fuc biosynthesis, GDP-Man => GDP-L-Fuc (M01016)
- GDP-L-Col biosynthesis, GDP-Man => GDP-L-Col (M01017)
